2-deoxy-D-ribose 1-phosphate degradation in Thermaerobacter subterraneus DSM 13965

Class: Carbohydrate degradation. Proteins placed by automatic annotation (unreviewed entries).

Sub-pathway: D-glyceraldehyde 3-phosphate and acetaldehyde from 2-deoxy-alpha-D-ribose 1-phosphate
Step 2 of 2: deoxyribose-phosphate aldolase (EC 4.1.2.4). Genes: deoC (ThesuDRAFT_00013, K6PYY6)
  2-deoxy-D-ribose 5-phosphate = D-glyceraldehyde 3-phosphate + acetaldehyde [RHEA:12821]
